# Glycolysis / Gluconeogenesis - Limosilactobacillus oris
KEGG pathway lor00010
Organism: Limosilactobacillus oris (Prokaryotes > Bacteria > Bacilli > Limosilactobacillus)
Genes are placed on KEGG's reference pathway by orthology. The organism may not use every step.
Class: Metabolism > Carbohydrate metabolism

Glycolysis is the process of converting glucose into pyruvate and generating small amounts of ATP (energy) and NADH (reducing power). It is a central pathway that produces important precursor metabolites: six-carbon compounds of glucose-6P and fructose-6P and three-carbon compounds of glycerone-P, glyceraldehyde-3P, glycerate-3P, phosphoenolpyruvate, and pyruvate. Acetyl-CoA, another important precursor metabolite, is produced by oxidative decarboxylation of pyruvate. When the enzyme genes of this pathway are examined in completely sequenced genomes, the reaction steps of three-carbon compounds from glycerone-P to pyruvate form a conserved core module, which is found in almost all organisms and which sometimes contains operon structures in bacterial genomes. Gluconeogenesis is a synthesis pathway of glucose from noncarbohydrate precursors. It is essentially a reversal of glycolysis with minor variations of alternative paths.

Glycolysis, core module involving three-carbon compounds (module M00002, complete in this genome)
1) Glycerone phosphate <=> D-Glyceraldehyde 3-phosphate. D-Glyceraldehyde 3-phosphate <=> Glycerone phosphate (R01015, EC 5.3.1.1). Catalysed by triosephosphate isomerase (TIM): AYI71_07105, AYI71_07345, AYI71_15645.
2) D-Glyceraldehyde 3-phosphate <=> 3-Phospho-D-glyceroyl phosphate. D-Glyceraldehyde 3-phosphate + Orthophosphate + NAD+ <=> 3-Phospho-D-glyceroyl phosphate + NADH + H+ (R01061, EC 1.2.1.12). Catalysed by glyceraldehyde 3-phosphate dehydrogenase (phosphorylating): AYI71_07355, AYI71_15655.
3) 3-Phospho-D-glyceroyl phosphate <=> 3-Phospho-D-glycerate. ATP + 3-Phospho-D-glycerate <=> ADP + 3-Phospho-D-glyceroyl phosphate (R01512, EC 2.7.2.3). Catalysed by phosphoglycerate kinase: AYI71_07350, AYI71_15650.
4) 3-Phospho-D-glycerate <=> 2-Phospho-D-glycerate. 2-Phospho-D-glycerate <=> 3-Phospho-D-glycerate (R01518, EC 5.4.2.11). Catalysed by 2,3-bisphosphoglycerate-dependent phosphoglycerate mutase: AYI71_00205, gpmA (AYI71_01575), AYI71_08015, gpmA (AYI71_08695).
5) 2-Phospho-D-glycerate <=> Phosphoenolpyruvate. 2-Phospho-D-glycerate <=> Phosphoenolpyruvate + H2O (R00658, EC 4.2.1.11). Catalysed by enolase 1/2/3: eno (AYI71_07340), eno (AYI71_15640).
6) Phosphoenolpyruvate => Pyruvate. ATP + Pyruvate <=> ADP + Phosphoenolpyruvate (R00200, EC 2.7.1.40). Catalysed by pyruvate kinase: AYI71_04075, AYI71_14550.

Pyruvate oxidation, pyruvate => acetyl-CoA (module M00307, complete in this genome)
1) Pyruvate + Thiamin diphosphate => 2-(alpha-Hydroxyethyl)thiamine diphosphate. Pyruvate + Thiamin diphosphate <=> 2-(alpha-Hydroxyethyl)thiamine diphosphate + CO2 (R00014, EC 1.2.4.1). Catalysed by pyruvate dehydrogenase E1 component subunit alpha: AYI71_03345, AYI71_13220; pyruvate dehydrogenase E1 component subunit beta: AYI71_13225.
2) 2-(alpha-Hydroxyethyl)thiamine diphosphate + Enzyme N6-(lipoyl)lysine <=> [Dihydrolipoyllysine-residue acetyltransferase] S-acetyldihydrolipoyllysine + Thiamin diphosphate (R03270, EC 1.2.4.1). Catalysed by pyruvate dehydrogenase E1 component subunit alpha: AYI71_03345, AYI71_13220; pyruvate dehydrogenase E1 component subunit beta: AYI71_13225.
3) [Dihydrolipoyllysine-residue acetyltransferase] S-acetyldihydrolipoyllysine <=> Acetyl-CoA + Enzyme N6-(dihydrolipoyl)lysine. Acetyl-CoA + Enzyme N6-(dihydrolipoyl)lysine <=> CoA + [Dihydrolipoyllysine-residue acetyltransferase] S-acetyldihydrolipoyllysine (R02569, EC 2.3.1.12). Catalysed by pyruvate dehydrogenase E2 component (dihydrolipoyllysine-residue acetyltransferase): AYI71_13230.
- Alternative to steps 1-3: Pyruvate => Acetyl-CoA. Pyruvate + CoA + NAD+ <=> Acetyl-CoA + CO2 + NADH + H+ (R00209, EC 1.2.1.104). Catalysed by pyruvate dehydrogenase E1 component subunit alpha: AYI71_03345, AYI71_13220; pyruvate dehydrogenase E1 component subunit beta: AYI71_13225; dihydrolipoyl dehydrogenase: AYI71_13235; pyruvate dehydrogenase E2 component (dihydrolipoyllysine-residue acetyltransferase): AYI71_13230.
4) Enzyme N6-(dihydrolipoyl)lysine <=> Enzyme N6-(lipoyl)lysine. Enzyme N6-(dihydrolipoyl)lysine + NAD+ <=> Enzyme N6-(lipoyl)lysine + NADH + H+ (R07618, EC 1.8.1.4). Catalysed by dihydrolipoyl dehydrogenase: AYI71_13235.

Glycolysis (Embden-Meyerhof pathway), glucose => pyruvate (module M00001, partly present)
1) alpha-D-Glucose => alpha-D-Glucose 6-phosphate. ATP + alpha-D-Glucose <=> ADP + alpha-D-Glucose 6-phosphate (R01786, EC 2.7.1.2). Catalysed by glucokinase: AYI71_12520.
2) alpha-D-Glucose 6-phosphate <=> D-Fructose 6-phosphate (R13199, EC 5.3.1.9). Catalysed by glucose-6-phosphate isomerase: pgi (AYI71_07130), pgi (AYI71_10205).
3) D-Fructose 6-phosphate => D-Fructose 1,6-bisphosphate. Reaction R00756 or R05805. No gene is listed for this step.
4) D-Fructose 1,6-bisphosphate <=> Glycerone phosphate + D-Glyceraldehyde 3-phosphate. Reaction R01068. No gene is listed for this step.
5) Glycerone phosphate <=> D-Glyceraldehyde 3-phosphate. Reaction R01015 (AYI71_07105, AYI71_07345, AYI71_15645), as in step 1 of module M00002.
6) D-Glyceraldehyde 3-phosphate <=> 3-Phospho-D-glyceroyl phosphate. Reaction R01061 (AYI71_07355, AYI71_15655), as in step 2 of module M00002.
7) 3-Phospho-D-glyceroyl phosphate <=> 3-Phospho-D-glycerate. Reaction R01512 (AYI71_07350, AYI71_15650), as in step 3 of module M00002.
8) 3-Phospho-D-glycerate <=> 2-Phospho-D-glycerate. Reaction R01518 (AYI71_00205, gpmA, AYI71_08015), as in step 4 of module M00002.
9) 2-Phospho-D-glycerate <=> Phosphoenolpyruvate. Reaction R00658 (eno), as in step 5 of module M00002.
10) Phosphoenolpyruvate => Pyruvate. Reaction R00200 (AYI71_04075, AYI71_14550), as in step 6 of module M00002.

Further reactions
- alpha-D-Glucose <=> beta-D-Glucose (R01602, EC 5.1.3.3). Catalysed by aldose 1-epimerase: AYI71_10325, AYI71_15265.
- beta-D-Glucose => beta-D-Glucose 6-phosphate. ATP + beta-D-Glucose <=> ADP + beta-D-Glucose 6-phosphate (R01600, EC 2.7.1.2). Catalysed by glucokinase: AYI71_12520.
- alpha-D-Glucose 6-phosphate <=> beta-D-Glucose 6-phosphate (R02739, EC 5.3.1.9). Catalysed by glucose-6-phosphate isomerase: pgi.
- alpha-D-Glucose 6-phosphate <=> beta-D-Fructose 6-phosphate (R02740, EC 5.3.1.9). Catalysed by glucose-6-phosphate isomerase: pgi.
- (S)-Lactate <=> Pyruvate. (S)-Lactate + NAD+ <=> Pyruvate + NADH + H+ (R00703, EC 1.1.1.27). Catalysed by L-lactate dehydrogenase: AYI71_00775, AYI71_02550, AYI71_05985, AYI71_07490, AYI71_11620, AYI71_14820, AYI71_15315.
- Ethanol <=> Acetaldehyde. Ethanol + NAD+ <=> Acetaldehyde + NADH + H+ (R00754, EC 1.1.1.1). Catalysed by acetaldehyde dehydrogenase / alcohol dehydrogenase: AYI71_04465, AYI71_07885; alcohol dehydrogenase, propanol-preferring: AYI71_11130.
- D-Glucose 1-phosphate <=> alpha-D-Glucose 6-phosphate (R00959, EC 5.4.2.2). Catalysed by phosphoglucomutase: AYI71_07480.
- Salicin 6-phosphate => beta-D-Glucose 6-phosphate. Salicin 6-phosphate + H2O <=> Salicyl alcohol + beta-D-Glucose 6-phosphate (R05134, EC 3.2.1.86). Catalysed by 6-phospho-beta-glucosidase: AYI71_11490.
- Arbutin 6-phosphate => beta-D-Glucose 6-phosphate. Arbutin 6-phosphate + H2O <=> Hydroquinone + beta-D-Glucose 6-phosphate (R05133, EC 3.2.1.86). Catalysed by 6-phospho-beta-glucosidase: AYI71_11490.

Modules complete in this genome
- Glycolysis, core module involving three-carbon compounds (M00002)
- Pyruvate oxidation, pyruvate => acetyl-CoA (M00307)
